Pathway: Glyoxylate and dicarboxylate metabolism - Bombus terrestris (buff-tailed bumblebee)
KEGG pathway bter00630
Organism: Bombus terrestris (buff-tailed bumblebee) (Eukaryotes > Animals > Insects > Hymenoptera)
The steps and any description are KEGG's general ones. This genome's genes are matched to them by orthology.
Class: Metabolism > Carbohydrate metabolism

## Photorespiration (module M00532, partly present)
(1) D-Ribulose 1,5-bisphosphate => 2-Phosphoglycolate + 3-Phospho-D-glycerate. Reaction R03140. No gene is listed for this step.
(2) 2-Phosphoglycolate => Glycolate. 2-Phosphoglycolate + H2O <=> Glycolate + Orthophosphate (R01334, EC 3.1.3.18). Catalysed by phosphoglycolate phosphatase: 100649691.
(3) Glycolate + Oxygen <=> Glyoxylate + Hydrogen peroxide (R00475, EC 1.1.3.15). Catalysed by (S)-2-hydroxy-acid oxidase: Hao (100646060).
(4) Hydrogen peroxide => Oxygen. 2 Hydrogen peroxide <=> Oxygen + 2 H2O (R00009, EC 1.11.1.6). Catalysed by catalase: Cat (100651198).
(5) From the product of step 3: Glyoxylate + L-Glutamate => 2-Oxoglutarate + Glycine. Glycine + 2-Oxoglutarate <=> Glyoxylate + L-Glutamate (R00372, EC 2.6.1.44). Catalysed by alanine-glyoxylate transaminase / serine-glyoxylate transaminase / serine-pyruvate transaminase: Agxt (100650561).
* Alternative to step 5: Glyoxylate => Glycine. L-Alanine + Glyoxylate <=> Pyruvate + Glycine (R00369, EC 2.6.1.44). Catalysed by alanine-glyoxylate transaminase / serine-glyoxylate transaminase / serine-pyruvate transaminase: Agxt.
(6) Glycine => L-Serine. 5,10-Methylenetetrahydrofolate + Glycine + H2O <=> Tetrahydrofolate + L-Serine (R00945, EC 2.1.2.1). Catalysed by glycine hydroxymethyltransferase: Shmt (100651292).
(7) L-Serine + Glyoxylate <=> Hydroxypyruvate + Glycine (R00588, EC 2.6.1.45). Catalysed by alanine-glyoxylate transaminase / serine-glyoxylate transaminase / serine-pyruvate transaminase: Agxt.
(8) Hydroxypyruvate => D-Glycerate. D-Glycerate + NAD+ <=> Hydroxypyruvate + NADH + H+ (R01388, EC 1.1.1.81). Catalysed by glyoxylate/hydroxypyruvate reductase: 100647868, 100651052. Alternatively: D-Glycerate + NADP+ <=> Hydroxypyruvate + NADPH + H+ (R01392, EC 1.1.1.79, 1.1.1.81). Catalysed by glyoxylate/hydroxypyruvate reductase: 100647868, 100651052.
(9) D-Glycerate => 3-Phospho-D-glycerate. Reaction R01514. No gene is listed for this step.
(10) From the product of step 7: Glycine => Ammonia. Glycine + Tetrahydrofolate + NAD+ <=> 5,10-Methylenetetrahydrofolate + Ammonia + CO2 + NADH + H+ (R01221, EC 1.4.1.27). Catalysed by glycine cleavage system P protein (glycine dehydrogenase): 100644742; dihydrolipoyl dehydrogenase: 100650740; glycine cleavage system T protein (aminomethyltransferase): 100647116; glycine cleavage system H protein: ppl (100650324).

## Glyoxylate cycle (module M00012, partly present)
(1) Acetyl-CoA + Oxaloacetate <=> Citrate. Citrate + CoA <=> Acetyl-CoA + H2O + Oxaloacetate (R00351, EC 2.3.3.1). Catalysed by citrate synthase: 105666361, kdn (100645344), 100644233.
(2) Citrate <=> cis-Aconitate. Citrate <=> cis-Aconitate + H2O (R01325, EC 4.2.1.3). Catalysed by aconitate hydratase: 100651936, 100645849.
(3) cis-Aconitate <=> Isocitrate. Isocitrate <=> cis-Aconitate + H2O (R01900, EC 4.2.1.3). Catalysed by aconitate hydratase: 100651936, 100645849.
(4) Isocitrate => Glyoxylate. Reaction R00479. No gene is listed for this step.
(5) Acetyl-CoA + Glyoxylate => (S)-Malate. Reaction R00472 or R00473 then R10612. No gene is listed for this step.
(6) (S)-Malate <=> Oxaloacetate. (S)-Malate + NAD+ <=> Oxaloacetate + NADH + H+ (R00342, EC 1.1.1.37). Catalysed by malate dehydrogenase: Mdh1 (100649206), 100649023; malate dehydrogenase: 100650538, 100649488, Mdh2 (100646150).

## Further reactions
* Acetyl-CoA => Acetoacetyl-CoA. 2 Acetyl-CoA <=> CoA + Acetoacetyl-CoA (R00238, EC 2.3.1.9). Catalysed by acetyl-CoA C-acetyltransferase: Acat2 (100648426), Acat1 (100647249).
* Glycolate <=> Glyoxylate. Glycolate + NADP+ <=> Glyoxylate + NADPH + H+ (R00465, EC 1.1.1.79). Catalysed by glyoxylate/hydroxypyruvate reductase: 100647868, 100651052.
* L-Glutamate => L-Glutamine. ATP + L-Glutamate + Ammonia <=> ADP + Orthophosphate + L-Glutamine (R00253, EC 6.3.1.2). Catalysed by glutamine synthetase: Gs2 (100650889).
* Hydroxypyruvate <=> 2-Hydroxy-3-oxopropanoate (R01394, EC 5.3.1.22). Catalysed by hydroxypyruvate isomerase: Gip (100645472).
* D-Glycerate => 2-Phospho-D-glycerate. D-Glycerate + ATP <=> 2-Phospho-D-glycerate + ADP (R08572, EC 2.7.1.165). Catalysed by glycerate 2-kinase: 100645084, 100650160.
* Acetate => Acetyl-CoA. ATP + Acetate + CoA <=> AMP + Diphosphate + Acetyl-CoA (R00235, EC 6.2.1.1). Catalysed by acetyl-CoA synthetase: AcCoAS (100648538).
* N-Formylderivatives => Formate. L-Formylkynurenine + H2O <=> Formate + L-Kynurenine (R01959, EC 3.5.1.9). Catalysed by arylformamidase: KFase (100652125).

## Modules complete in this genome
* Glycine cleavage system (M00621)
